A KEGG organism pathway
Organism: Pedobacter steynii (Prokaryotes > Bacteria > Bacteroidota > Pedobacter)
Projected from a reference pathway through KEGG orthologs, so not all of it need apply to this organism.

Reactions:
- 1,3,4,6-Tetrachloro-1,4-cyclohexadiene => 2,4,5-Trichloro-2,5-cyclohexadiene-1-ol. 1,3,4,6-Tetrachloro-1,4-cyclohexadiene + H2O <=> 2,4,5-Trichloro-2,5-cyclohexadiene-1-ol + Hydrochloric acid (R05369, EC 3.8.1.5). Catalysed by haloalkane dehalogenase: BFS30_21575.
- 2,4,5-Trichloro-2,5-cyclohexadiene-1-ol => 2,5-Dichloro-2,5-cyclohexadiene-1,4-diol. 2,4,5-Trichloro-2,5-cyclohexadiene-1-ol + H2O <=> 2,5-Dichloro-2,5-cyclohexadiene-1,4-diol + Hydrochloric acid (R05370, EC 3.8.1.5). Catalysed by haloalkane dehalogenase: BFS30_21575.
- 2,5-Dichloro-carboxymethylenebut-2-en-4-olide => 2,5-Dichloro-4-oxohex-2-enedioate. 2,5-Dichloro-carboxymethylenebut-2-en-4-olide + H2O <=> 2,5-Dichloro-4-oxohex-2-enedioate (R06835, EC 3.1.1.45). Catalysed by carboxymethylenebutenolidase: BFS30_23595.
- cis-2-Chloro-4-carboxymethylenebut-2-en-1,4-olide => 2-Chloromaleylacetate. cis-2-Chloro-4-carboxymethylenebut-2-en-1,4-olide + H2O <=> 2-Chloromaleylacetate (R05511, EC 3.1.1.45). Catalysed by carboxymethylenebutenolidase: BFS30_23595.
- trans-4-Carboxymethylenebut-2-en-4-olide => 2-Maleylacetate. trans-4-Carboxymethylenebut-2-en-4-olide + H2O <=> 2-Maleylacetate (R06838, EC 3.1.1.45). Catalysed by carboxymethylenebutenolidase: BFS30_23595.
- cis-4-Carboxymethylenebut-2-en-4-olide => 2-Maleylacetate. cis-4-Carboxymethylenebut-2-en-4-olide + H2O <=> 2-Maleylacetate (R03893, EC 3.1.1.45). Catalysed by carboxymethylenebutenolidase: BFS30_23595.
- Protoanemonin => cis-Acetylacrylate. Protoanemonin + H2O <=> cis-Acetylacrylate (R05510, EC 3.1.1.45). Catalysed by carboxymethylenebutenolidase: BFS30_23595.
- beta-1,2,3,4,5,6-Hexachlorocyclohexane => beta-2,3,4,5,6-Pentachlorocyclohexanol. beta-1,2,3,4,5,6-Hexachlorocyclohexane + H2O <=> beta-2,3,4,5,6-Pentachlorocyclohexanol + Hydrochloric acid (R07669, EC 3.8.1.5). Catalysed by haloalkane dehalogenase: BFS30_21575.
- beta-2,3,4,5,6-Pentachlorocyclohexanol => beta-2,3,5,6-Tetrachloro-1,4-cyclohexanediol. beta-2,3,4,5,6-Pentachlorocyclohexanol + H2O <=> beta-2,3,5,6-Tetrachloro-1,4-cyclohexanediol + Hydrochloric acid (R07670, EC 3.8.1.5). Catalysed by haloalkane dehalogenase: BFS30_21575.
- 2,3,5-Trichlorodienelactone => 2,3,5-Trichloromaleylacetate. 2,3,5-Trichlorodienelactone + H2O <=> 2,3,5-Trichloromaleylacetate (R09136, EC 3.1.1.45). Catalysed by carboxymethylenebutenolidase: BFS30_23595.

Name of this pathway: Chlorocyclohexane and chlorobenzene degradation - Pedobacter steynii
KEGG pathway psty00361
Class: Metabolism > Xenobiotics biodegradation and metabolism
